A KEGG organism pathway
Organism: Catellatospora sp. IY07-71 (Prokaryotes > Bacteria > Actinomycetota > Catellatospora)
Derived from the reference map by orthology, which does not show that the pathway is active here.

Reaction sequence 1:
1. Propanoyl-CoA => (S)-Methylmalonyl-CoA. ATP + Propanoyl-CoA + HCO3- <=> ADP + Orthophosphate + (S)-Methylmalonyl-CoA (R01859, EC 6.4.1.3). Catalysed by acetyl-CoA/propionyl-CoA/long-chain acyl-CoA carboxylase, biotin carboxylase, biotin carboxyl carrier protein: CS0771_18790; acetyl-CoA/propionyl-CoA carboxylase carboxyl transferase subunit: CS0771_75750, accD6 (CS0771_15600); propionyl-CoA/long-chain acyl-CoA carboxylase carboxyl transferase subunit: CS0771_18910.
2. (S)-Methylmalonyl-CoA <=> (R)-Methylmalonyl-CoA. (R)-Methylmalonyl-CoA <=> (S)-Methylmalonyl-CoA (R02765, EC 5.1.99.1). Catalysed by methylmalonyl-CoA/ethylmalonyl-CoA epimerase: mce (CS0771_21980).
3. (R)-Methylmalonyl-CoA <=> Succinyl-CoA (R00833, EC 5.4.99.2). Catalysed by methylmalonyl-CoA mutase, N-terminal domain: CS0771_18660.

Further reactions:
  Propenoyl-CoA <=> 3-Hydroxypropionyl-CoA. 3-Hydroxypropionyl-CoA <=> Propenoyl-CoA + H2O (R03045, EC 4.2.1.17). Catalysed by enoyl-CoA hydratase: CS0771_22220.
  3-Oxopropanoate => Acetyl-CoA. 3-Oxopropanoate + CoA + NAD+ <=> Acetyl-CoA + CO2 + NADH + H+ (R00705, EC 1.2.1.18, 1.2.1.27). Catalysed by malonate-semialdehyde dehydrogenase (acetylating) / methylmalonate-semialdehyde dehydrogenase: mmsA (CS0771_71340).
  3-Oxopropanoate => Acetyl-CoA. 3-Oxopropanoate + CoA + NADP+ <=> Acetyl-CoA + CO2 + NADPH + H+ (R00706, EC 1.2.1.18). Catalysed by malonate-semialdehyde dehydrogenase (acetylating) / methylmalonate-semialdehyde dehydrogenase: mmsA.
  Propanoyl-CoA <=> Propionyladenylate. Propionyladenylate + CoA <=> AMP + Propanoyl-CoA (R00926, EC 6.2.1.1, 6.2.1.17). Catalysed by acetyl-CoA synthetase: acsA_2 (CS0771_53660), acsA_1 (CS0771_16550); propionyl-CoA synthetase: CS0771_48210.
  Propionyladenylate <=> Propanoate. ATP + Propanoate <=> Diphosphate + Propionyladenylate (R01354, EC 6.2.1.1, 6.2.1.17). Catalysed by acetyl-CoA synthetase: acsA_2, acsA_1; propionyl-CoA synthetase: CS0771_48210.
  Propanoyl phosphate <=> Propanoyl-CoA. Propanoyl-CoA + Orthophosphate <=> Propanoyl phosphate + CoA (R00921, EC 2.3.1.8). Catalysed by phosphate acetyltransferase: pta (CS0771_20740).
  2-Oxobutanoate <=> Propanoyl-CoA. 2-Oxobutanoate + CoA <=> Propanoyl-CoA + Formate (R06987, EC 2.3.1.54). Catalysed by formate C-acetyltransferase: CS0771_53180.
  Thiamin diphosphate + 2-Oxobutanoate => 2-(alpha-Hydroxypropyl)thiamine diphosphate. 2-Oxobutanoate + Thiamin diphosphate <=> 2-(alpha-Hydroxypropyl)thiamine diphosphate + CO2 (R10996, EC 1.2.4.4). Catalysed by 2-oxoisovalerate dehydrogenase E1 component subunit alpha: pdhA_1 (CS0771_14080); 2-oxoisovalerate dehydrogenase E1 component subunit beta: CS0771_14070; 2-oxoisovalerate dehydrogenase E1 component: CS0771_75510.
  2-(alpha-Hydroxypropyl)thiamine diphosphate + Enzyme N6-(lipoyl)lysine <=> Enzyme N6-(S-propyldihydrolipoyl)lysine + Thiamin diphosphate (R10997, EC 1.2.4.4). Catalysed by 2-oxoisovalerate dehydrogenase E1 component subunit alpha: pdhA_1; 2-oxoisovalerate dehydrogenase E1 component subunit beta: CS0771_14070; 2-oxoisovalerate dehydrogenase E1 component: CS0771_75510.
  Enzyme N6-(S-propyldihydrolipoyl)lysine => Enzyme N6-(dihydrolipoyl)lysine + Propanoyl-CoA. Propanoyl-CoA + Enzyme N6-(dihydrolipoyl)lysine <=> CoA + Enzyme N6-(S-propyldihydrolipoyl)lysine (R10998, EC 2.3.1.168). Catalysed by 2-oxoisovalerate dehydrogenase E2 component (dihydrolipoyl transacylase): CS0771_14060.
  Enzyme N6-(dihydrolipoyl)lysine => Enzyme N6-(lipoyl)lysine. Enzyme N6-(dihydrolipoyl)lysine + NAD+ <=> Enzyme N6-(lipoyl)lysine + NADH + H+ (R07618, EC 1.8.1.4). Catalysed by dihydrolipoyl dehydrogenase: pdhD_2 (CS0771_74850).
  Propanoate <=> Propanoyl phosphate. ATP + Propanoate <=> ADP + Propanoyl phosphate (R01353, EC 2.7.2.1). Catalysed by acetate kinase: ackA (CS0771_20730).
  beta-Alanine <=> 3-Oxopropanoate. beta-Alanine + 2-Oxoglutarate <=> 3-Oxopropanoate + L-Glutamate (R00908, EC 2.6.1.19). Catalysed by 4-aminobutyrate aminotransferase: CS0771_71350; 4-aminobutyrate aminotransferase / (S)-3-amino-2-methylpropionate transaminase / 5-aminovalerate transaminase: gabT (CS0771_04450).
  Acetyl-CoA => Malonyl-CoA. ATP + Acetyl-CoA + HCO3- <=> ADP + Orthophosphate + Malonyl-CoA (R00742, EC 6.4.1.2). Catalysed by acetyl-CoA carboxylase, biotin carboxylase subunit: CS0771_73110, CS0771_12680; acetyl-CoA carboxylase biotin carboxyl carrier protein: CS0771_73120, CS0771_20520; acetyl-CoA/propionyl-CoA/long-chain acyl-CoA carboxylase, biotin carboxylase, biotin carboxyl carrier protein: CS0771_18790; acetyl-CoA/propionyl-CoA carboxylase carboxyl transferase subunit: CS0771_75750, accD6.
  (S)-Methylmalonate semialdehyde => Propanoyl-CoA. (S)-Methylmalonate semialdehyde + CoA + NAD+ <=> Propanoyl-CoA + CO2 + NADH + H+ (R00935, EC 1.2.1.27). Catalysed by malonate-semialdehyde dehydrogenase (acetylating) / methylmalonate-semialdehyde dehydrogenase: mmsA.
  Succinate <=> Succinyl-CoA. ATP + Succinate + CoA <=> ADP + Orthophosphate + Succinyl-CoA (R00405, EC 6.2.1.5). Catalysed by succinyl-CoA synthetase alpha subunit: CS0771_06000; succinyl-CoA synthetase beta subunit: sucC1 (CS0771_06010).

Name of this pathway: Propanoate metabolism - Catellatospora sp. IY07-71
KEGG pathway cati00640
Class: Metabolism > Carbohydrate metabolism
